One subsystem of ihGlycopastoris (YeastsModels), a genome-scale metabolic model of Komagataella phaffii GS115: 13 reactions and 8 genes.

reaction | equation | compartment | EC | gene rule | PMID
acyl-[acyl-carrier-protein] desaturase | NADPH_C21H30N7O17P3 + Oxygen_O2 + Hexadecanoyl-[acp]_C16H31OSR <=> 2 H2O_H2O + NADP+_C21H28N7O17P3 + Hexadecenoyl-[acyl-carrier protein]_C16H29OSR | cytosol | - | PAS_chr4_0259 | -
acyl-ACP-hydrolase | H2O_H2O + Hexadecenoyl-[acyl-carrier protein]_C16H29OSR => Acyl-carrier protein_HSR + (9Z)-Hexadecenoic acid_C16H30O2 | cytosol | - | - | -
long-chain fatty-acyl-acp hydrolase | H2O_H2O + (9Z,12Z)-Octadecadienoyl-[acp] <=> Acyl-carrier protein_HSR + (9Z,12Z)-Octadecadienoic acid_C18H32O2 | cytosol | - | PAS_chr2-1_0545 | -
Long chain fatty acyl-CoA synthetase | ATP_C10H16N5O13P3 + CoA_C21H36N7O16P3S + (9Z,12Z)-Octadecadienoic acid_C18H32O2 => Diphosphate_H4O7P2 + AMP_C10H14N5O7P + (9Z,12Z)-Octadecadienoyl-CoA_C39H66N7O17P3S | cytosol | - | (PAS_chr2-1_0785) or (PAS_chr4_0352) or (PAS_chr1-4_0080) | -
(9Z)-Octadecenoyl-acp hydrolase | H2O_H2O + (9Z)-Octadecenoyl-[acp] => Acyl-carrier protein_HSR + (9Z)-Octadecenoic acid_C18H34O2 | cytosol | - | PAS_chr2-1_0545 | -
Long chain fatty acyl-CoA synthetase | ATP_C10H16N5O13P3 + CoA_C21H36N7O16P3S + (9Z)-Octadecenoic acid_C18H34O2 => Diphosphate_H4O7P2 + AMP_C10H14N5O7P + (9Z)-Octadecenoyl-CoA_C39H68N7O17P3S | cytosol | - | (PAS_chr2-1_0785) or (PAS_chr4_0352) or (PAS_chr1-4_0080) | -
long-chain fatty-acyl-acp hydrolase | H2O_H2O + (9Z,12Z,15Z)-Octadecatrienoyl-[acp] => (9Z,12Z,15Z)-Octadecatrienoic acid_C18H30O2 + Acyl-carrier protein_HSR | cytosol | - | PAS_chr2-1_0545 | -
Long chain fatty acyl-CoA synthetase | ATP_C10H16N5O13P3 + CoA_C21H36N7O16P3S + (9Z,12Z,15Z)-Octadecatrienoic acid_C18H30O2 => Diphosphate_H4O7P2 + AMP_C10H14N5O7P + (9Z,12Z,15Z)-Octadecatrienoyl-CoA_C39H64N7O17P3S | cytosol | - | (PAS_chr2-1_0785) or (PAS_chr4_0352) or (PAS_chr1-4_0080) | -
Oxidoreductases | Oxygen_O2 + (9Z,12Z,15Z)-Octadecatrienoic acid_C18H30O2 => 2 H2O_H2O + Stearidonic acid_C18H28O2 | cytosol | - | PAS_chr4_0052 | -
Trans-2-enoyl-CoA reductase | H+_H + NADPH_C21H30N7O17P3 + (2E)-Octadecenoyl-[acp]_C18H33OSR => NADP+_C21H28N7O17P3 + Stearoyl-[acp] | cytosol | - | PAS_chr4_0780 | -
steroyl-CoA,hydrogen-donor:oxygen oxidoreductase | 2 H+_H + Oxygen_O2 + 2 Ferrocytochrome b5 + Stearoyl-[acp] => 2 H2O_H2O + 2 Ferricytochrome b5 + (9Z)-Octadecenoyl-[acp] | cytosol | - | (PAS_chr4_0259) or (PAS_chr2-1_0072) | -
acyl-[acyl-carrier-protein] desaturase | NADPH_C21H30N7O17P3 + Oxygen_O2 + (9Z)-Octadecenoyl-[acp] => 2 H2O_H2O + NADP+_C21H28N7O17P3 + (9Z,12Z)-Octadecadienoyl-[acp] | cytosol | - | (PAS_chr4_0259) or (PAS_chr2-1_0072) | -
acyl-[acyl-carrier-protein] desaturase | NADPH_C21H30N7O17P3 + Oxygen_O2 + (9Z,12Z)-Octadecadienoyl-[acp] => 2 H2O_H2O + NADP+_C21H28N7O17P3 + (9Z,12Z,15Z)-Octadecatrienoyl-[acp] | cytosol | - | (PAS_chr4_0259) or (PAS_chr2-1_0072) | -

Subsystem: Biosynthesis of unsaturated fatty acids